Organism: Galdieria sulphuraria
Source: MapMan bin assignment (Mercator4 X4, Ensembl Plants 39)

PKDM12-type (1):
Gasu_10580

MapMan bin: Chromatin organisation > histone modifications > histone lysine methylation/demethylation > JmjC group histone demethylase activities
Identifier: 12.3.3.9
Parent bin: Chromatin organisation > histone modifications > histone lysine methylation/demethylation
Child terms with annotated genes: Chromatin organisation > histone modifications > histone lysine methylation/demethylation > JmjC group histone demethylase activities > PKDM12-type histone demethylase (1)
